Organism: Brassica oleracea
Source: MapMan bin assignment (PLAZA 5.0)

Genes assigned to this bin (2):
- BolC3t20118H
- BolC8t51631H

MapMan bin: Carbohydrate metabolism > plastidial glycolysis > ATP-dependent phosphofructokinase
Identifier: 3.12.1
Parent bin: Carbohydrate metabolism > plastidial glycolysis
